# Cell cycle organisation > DNA replication > elongation > DNA-tracking platform > sliding clamp protein (PCNA)

Organism: Eucalyptus grandis
Source: MapMan bin assignment (PLAZA 5.0)

Genes assigned to this bin (1):
- LOC104422418 (proliferating cell nuclear antigen)

Identifier: 13.2.3.4.1
Parent bin: Cell cycle organisation > DNA replication > elongation > DNA-tracking platform
